Lycopene biosynthesis in Thermosynechococcus vestitus BP-1

Class: Carotenoid biosynthesis. Proteins placed by automatic annotation (unreviewed entries).

Member: 15-cis-phytoene desaturase (EC 1.3.5.5). Genes: pds (Q8DIM1)
  2 a plastoquinone + 15-cis-phytoene = 9,9',15-tri-cis-zeta-carotene + 2 a plastoquinol [RHEA:30287]
Member: 9,9'-di-cis-zeta-carotene desaturase (EC 1.3.5.6). Genes: crtQ (Q8DLY9)
  9,9'-di-cis-zeta-carotene + 2 a quinone = 7,7',9,9'-tetra-cis-lycopene + 2 a quinol [RHEA:30955]
